Gut microbiome atlas model msp_0735: Folate biosynthesis
Organism: Monoglobus pectinilyticus (metagenomic species pangenome msp_0735)
14 reactions.
The model file names no subsystems; reactions are grouped by the subsystem or pathway that their identifiers have in BiGG, VMH, KEGG or MetaCyc, so a group may be only a fragment of its pathway.

1. GTP 7,8-8,9-dihydrolase, EC 3.5.4.16
   H2O + GTP => Formamidopyrimidine nucleoside triphosphate  (cytosol)

2. Formamidopyrimidine nucleoside triphosphate 7,8-8,9-dihydrolase, EC 3.5.4.16
   H2O + Formamidopyrimidine nucleoside triphosphate <=> Formate + H+ + 2,5-Diaminopyrimidine nucleoside triphosphate  (cytosol)

3. GTP 7,8-8,9-dihydrolase, EC 3.5.4.16, 6.-.-.-
   2,5-Diaminopyrimidine nucleoside triphosphate <=> 2,5-Diamino-6-(5'-triphosphoryl-3',4'-trihydroxy-2'-oxopentyl)- amino-4-oxopyrimidine  (cytosol)

4. 2-Amino-4-hydroxy-6-(erythro-1,2,3-trihydroxypropyl), EC 3.5.4.16
   2,5-Diamino-6-(5'-triphosphoryl-3',4'-trihydroxy-2'-oxopentyl)- amino-4-oxopyrimidine => H2O + 7,8-Dihydroneopterin 3'-triphosphate  (cytosol)

5. 2-Amino-4-hydroxy-6-(erythro-1,2,3-trihydroxypropyl), EC 4.2.3.12
   7,8-Dihydroneopterin 3'-triphosphate <=> H+ + Triphosphate + 6-Pyruvoyltetrahydropterin  (cytosol)

6. 2-Amino-4-hydroxy-6-(erythro-1,2,3-trihydroxypropyl), EC 3.1.3.1
   3 H2O + 7,8-Dihydroneopterin 3'-triphosphate => 3 Phosphate + 3 H+ + Dihydroneopterin  (cytosol)

7. 2-Amino-4-hydroxy-6-(D-erythro-1,2,3-trihydroxypropyl)-7,8-, EC 4.1.2.25
   Dihydroneopterin <=> Glycolaldehyde + 6-hydroxymethyl dihydropterin  (cytosol)

8. 2-Amino-4-hydroxy-6-hydroxymethyl-7,8-dihydropteridine:4-, EC 2.5.1.15
   ABEE + 6-hydroxymethyl dihydropterin => H2O + Dihydropteroate  (cytosol)

9. 7,8-dihydropteroate:L-glutamate ligase (ADP-forming), EC 6.3.2.12, 6.3.2.17
   ATP + L-Glutamate + Dihydropteroate => ADP + Phosphate + H+ + Dihydrofolate  (cytosol)

10. ATP:2-amino-4-hydroxy-6-hydroxymethyl-7,8-dihydropteridine, EC 2.7.6.3
   ATP + 6-hydroxymethyl dihydropterin => AMP + 2-Amino-4-hydroxy-6-hydroxymethyl-7-8-dihydropteridinediphosphate  (cytosol)

11. 2-Amino-4-hydroxy-6-hydroxymethyl-7,8-dihydropteridine-, EC 2.5.1.15
   ABEE + 2-Amino-4-hydroxy-6-hydroxymethyl-7-8-dihydropteridinediphosphate => PPi + Dihydropteroate  (cytosol)

12. Tetrahydrofolate:L-glutamate gamma-ligase (ADP-forming), EC 6.3.2.17
   ATP + L-Glutamate + Tetrahydrofolate => ADP + Phosphate + H+ + THF-L-glutamate  (cytosol)

13. NADH:6,7-dihydropteridine oxidoreductase, EC 1.5.1.34
   NADH + H+ + Dihydrobiopterin => NAD + Tetrahydrobiopterin  (cytosol)

14. NADPH:6,7-dihydropteridine oxidoreductase, EC 1.5.1.34
   NADPH + H+ + Dihydrobiopterin => NADP + Tetrahydrobiopterin  (cytosol)